Organism: Anopheles stephensi. Proteins placed by automatic annotation (unreviewed entries).

Sub-pathway: pyruvate from L-alanine
Step 1 of 1: alanine transaminase (EC 2.6.1.2). Genes: ASTEI03494 (A0A182Y4V8)
  L-alanine + 2-oxoglutarate = pyruvate + L-glutamate [RHEA:19453]

Pathway: L-alanine degradation via transaminase pathway (amino-acid degradation) in Anopheles stephensi.
